L-cysteine degradation IV

Organism: Panicum hallii
Source: PhalliiCyc enzyme list, placed on PMN pathways by enzyme name (computationally predicted pathway/genome database)

Steps:
1. L-cysteine + an unsulfurated [sulfur carrier] => L-alanine + a sulfurated [sulfur carrier] (EC 2.8.1.7; RXN-12588)
   enzyme: cysteine desulfurase, encoded by Pahal.3G053466, Pahal.3G053532, Pahal.5G172400, Pahal.8G106450, Pahal.2G233700, Pahal.4G031500, Pahal.9G585500, Pahal.1G140600

Genes (8): Pahal.3G053466, Pahal.3G053532, Pahal.5G172400, Pahal.8G106450, Pahal.2G233700, Pahal.4G031500, Pahal.9G585500, Pahal.1G140600

Identifier: PWY-8452
Pathway class: L-cysteine Degradation
Evidence in the reference record: experimental
